# Methane metabolism - Desulfomarina profundi
KEGG pathway dbk00680
Organism: Desulfomarina profundi (Prokaryotes > Bacteria > Thermodesulfobacteriota > Desulfomarina)
Projected from a reference pathway through KEGG orthologs, so not all of it need apply to this organism.
Only part of this genome's gene assignments is listed here.
Class: Metabolism > Energy metabolism

[Serine biosynthesis, glycerate-3P => serine (module M00020, complete in this genome)]
(1) 3-Phospho-D-glycerate => 3-Phosphonooxypyruvate. 3-Phospho-D-glycerate + NAD+ <=> 3-Phosphonooxypyruvate + NADH + H+ (R01513, EC 1.1.1.95). Catalysed by D-3-phosphoglycerate dehydrogenase / 2-oxoglutarate reductase: DGMP_08760, DGMP_19570.
(2) 3-Phosphonooxypyruvate => O-Phospho-L-serine. O-Phospho-L-serine + 2-Oxoglutarate <=> 3-Phosphonooxypyruvate + L-Glutamate (R04173, EC 2.6.1.52). Catalysed by phosphoserine aminotransferase: DGMP_14750.
(3) O-Phospho-L-serine => L-Serine. O-Phospho-L-serine + H2O <=> L-Serine + Orthophosphate (R00582, EC 3.1.3.3). Catalysed by phosphoserine phosphatase: DGMP_22130.

[Formaldehyde assimilation, ribulose monophosphate pathway (module M00345, partly present)]
(1) D-Ribulose 5-phosphate + Formaldehyde => D-arabino-Hex-3-ulose 6-phosphate. Reaction R05338.
(2) D-arabino-Hex-3-ulose 6-phosphate => D-Fructose 6-phosphate. Reaction R05339.
(3) D-Fructose 6-phosphate => D-Fructose 1,6-bisphosphate. ATP + D-Fructose 6-phosphate <=> ADP + D-Fructose 1,6-bisphosphate (R00756, EC 2.7.1.11). Catalysed by ATP-dependent phosphofructokinase / diphosphate-dependent phosphofructokinase: DGMP_03550, pfkA (DGMP_11810).
(4) D-Fructose 1,6-bisphosphate <=> D-Glyceraldehyde 3-phosphate. D-Fructose 1,6-bisphosphate <=> Glycerone phosphate + D-Glyceraldehyde 3-phosphate (R01068, EC 4.1.2.13). Catalysed by fructose-bisphosphate aldolase, class II: DGMP_09230.

[Further reactions]
* Hydroxypyruvate => D-Glycerate. D-Glycerate + NAD+ <=> Hydroxypyruvate + NADH + H+ (R01388, EC 1.1.1.29). Catalysed by glycerate dehydrogenase: hprA (DGMP_02480).
* D-Glycerate => 2-Phospho-D-glycerate. D-Glycerate + ATP <=> 2-Phospho-D-glycerate + ADP (R08572, EC 2.7.1.165). Catalysed by glycerate 2-kinase: DGMP_30240.
* 2-Phospho-D-glycerate <=> Phosphoenolpyruvate. 2-Phospho-D-glycerate <=> Phosphoenolpyruvate + H2O (R00658, EC 4.2.1.11). Catalysed by enolase 1/2/3: eno (DGMP_21620).
* Oxaloacetate => (S)-Malate. (S)-Malate + NAD+ <=> Oxaloacetate + NADH + H+ (R00342, EC 1.1.1.37). Catalysed by malate dehydrogenase: mdh (DGMP_30630).
* Coenzyme M 7-mercaptoheptanoylthreonine-phosphate heterodisulfide => Coenzyme B + Coenzyme M. Coenzyme B + Coenzyme M + 2 Oxidized ferredoxin <=> Coenzyme M 7-mercaptoheptanoylthreonine-phosphate heterodisulfide + 2 Reduced ferredoxin + 2 H+ (R11931, EC 1.8.7.3). Catalysed by heterodisulfide reductase subunit A2: DGMP_09120, DGMP_17640, DGMP_28010, DGMP_36730, DGMP_36740, DGMP_38720; heterodisulfide reductase subunit B2: DGMP_38710; heterodisulfide reductase subunit C2: hdrC (DGMP_38700).
* Coenzyme M 7-mercaptoheptanoylthreonine-phosphate heterodisulfide => Coenzyme B + Coenzyme M. Coenzyme B + Coenzyme M + 2 Coenzyme F420 + 2 Reduced ferredoxin + 2 H+ <=> Coenzyme M 7-mercaptoheptanoylthreonine-phosphate heterodisulfide + 2 Reduced coenzyme F420 + 2 Oxidized ferredoxin (R11928, EC 1.8.98.4). Catalysed by heterodisulfide reductase subunit A2: DGMP_09120, DGMP_17640, DGMP_28010, DGMP_36730, DGMP_36740, DGMP_38720; heterodisulfide reductase subunit B2: DGMP_38710; heterodisulfide reductase subunit C2: hdrC.
* Coenzyme M 7-mercaptoheptanoylthreonine-phosphate heterodisulfide => Coenzyme B + Coenzyme M. Coenzyme B + Coenzyme M + 2 Reduced ferredoxin + 2 H+ <=> Coenzyme M 7-mercaptoheptanoylthreonine-phosphate heterodisulfide + 2 Oxidized ferredoxin + 2 Hydrogen (R11943, EC 1.8.98.5). Catalysed by heterodisulfide reductase subunit A2: DGMP_09120, DGMP_17640, DGMP_28010, DGMP_36730, DGMP_36740, DGMP_38720; heterodisulfide reductase subunit B2: DGMP_38710; heterodisulfide reductase subunit C2: hdrC; F420-non-reducing hydrogenase large subunit: mvhL (DGMP_00110), DGMP_27970; F420-non-reducing hydrogenase iron-sulfur subunit: DGMP_09110, DGMP_17620, DGMP_17630, DGMP_36720, DGMP_38730; F420-non-reducing hydrogenase small subunit: mvhS (DGMP_00100), DGMP_27980.
* Coenzyme M 7-mercaptoheptanoylthreonine-phosphate heterodisulfide => Coenzyme B + Coenzyme M. Coenzyme B + Coenzyme M + 2 Reduced ferredoxin + 2 CO2 + 2 H+ <=> Coenzyme M 7-mercaptoheptanoylthreonine-phosphate heterodisulfide + 2 Oxidized ferredoxin + 2 Formate (R11944, EC 1.8.98.6). Catalysed by heterodisulfide reductase subunit A2: DGMP_09120, DGMP_17640, DGMP_28010, DGMP_36730, DGMP_36740, DGMP_38720; heterodisulfide reductase subunit B2: DGMP_38710; heterodisulfide reductase subunit C2: hdrC; F420-non-reducing hydrogenase iron-sulfur subunit: DGMP_09110, DGMP_17620, DGMP_17630, DGMP_36720, DGMP_38730.
* Acetate <=> Acetyl phosphate. ATP + Acetate <=> ADP + Acetyl phosphate (R00315, EC 2.7.2.1). Catalysed by acetate kinase: ackA (DGMP_17970).
* Acetyl phosphate <=> Acetyl-CoA. Acetyl-CoA + Orthophosphate <=> CoA + Acetyl phosphate (R00230, EC 2.3.1.8). Catalysed by phosphate acetyltransferase: pta (DGMP_36410).
* Acetate <=> Acetyl-CoA. ATP + Acetate + CoA <=> AMP + Diphosphate + Acetyl-CoA (R00235, EC 6.2.1.1). Catalysed by acetyl-CoA synthetase: acsA (DGMP_00770), acs_1 (DGMP_10680).
* Acetyl-CoA => 5-Methyl-5,6,7,8-tetrahydromethanopterin. Acetyl-CoA + 5,6,7,8-Tetrahydromethanopterin <=> CoA + 5-Methyl-5,6,7,8-tetrahydromethanopterin + CO (R09096). Catalysed by acetyl-CoA decarbonylase/synthase, CODH/ACS complex subunit delta: DGMP_17910; acetyl-CoA decarbonylase/synthase, CODH/ACS complex subunit gamma: DGMP_17870.
* (2R)-3-Sulfolactate => 3-Sulfopyruvate. (2R)-3-Sulfolactate + NAD+ <=> 3-Sulfopyruvate + NADH + H+ (R07136, EC 1.1.1.37). Catalysed by malate dehydrogenase: mdh.
* Trimethylamine => 2-(Methylthio)ethanesulfonate. Trimethylamine + Coenzyme M <=> 2-(Methylthio)ethanesulfonate + Dimethylamine (R09124, EC 2.1.1.250). Catalysed by trimethylamine---corrinoid protein Co-methyltransferase: mttB_2 (DGMP_24760).
* D-Fructose 1,6-bisphosphate => D-Fructose 6-phosphate. D-Fructose 1,6-bisphosphate + H2O <=> D-Fructose 6-phosphate + Orthophosphate (R00762, EC 3.1.3.11). Catalysed by fructose-1,6-bisphosphatase III: fbp (DGMP_09440).
* CO2 <=> CO. CO + H2O + 2 Oxidized ferredoxin <=> CO2 + 2 Reduced ferredoxin + 2 H+ (R07157, EC 1.2.7.4). Catalysed by anaerobic carbon-monoxide dehydrogenase catalytic subunit: cooS_1 (DGMP_17830), cooS_2 (DGMP_17900).
* CO => Acetyl-CoA. Acetyl-CoA + Tetrahydrosarcinapterin <=> CoA + 5-Methyl-H4SPT + CO (R10219). Catalysed by acetyl-CoA decarbonylase/synthase, CODH/ACS complex subunit delta: DGMP_17910; acetyl-CoA decarbonylase/synthase, CODH/ACS complex subunit gamma: DGMP_17870.
* 2-Phospho-D-glycerate <=> 3-Phospho-D-glycerate (R01518, EC 5.4.2.11, 5.4.2.12). Catalysed by 2,3-bisphosphoglycerate-independent phosphoglycerate mutase: gpmI (DGMP_09850); 2,3-bisphosphoglycerate-dependent phosphoglycerate mutase: DGMP_03310; 2,3-bisphosphoglycerate-independent phosphoglycerate mutase: DGMP_28290.
* CO2 => Formate. Formate + NADP+ <=> CO2 + NADPH + H+ (R00134, EC 1.17.1.10). Catalysed by formate dehydrogenase (NADP+) alpha subunit: DGMP_17720.
* Formate => CO2. Formate + NAD+ <=> H+ + CO2 + NADH (R00519, EC 1.17.1.9). Catalysed by formate dehydrogenase major subunit: DGMP_03070; formate dehydrogenase iron-sulfur subunit: fdhB (DGMP_03080); formate dehydrogenase subunit gamma: fdhC (DGMP_03090).
* Acetyl-CoA => Pyruvate. 2 Reduced ferredoxin + Acetyl-CoA + CO2 + 2 H+ <=> 2 Oxidized ferredoxin + Pyruvate + CoA (R01196, EC 1.2.7.1). Catalysed by pyruvate ferredoxin oxidoreductase alpha subunit: porA_1 (DGMP_04070), porA_2 (DGMP_23550); pyruvate ferredoxin oxidoreductase beta subunit: DGMP_04080, DGMP_23560; pyruvate ferredoxin oxidoreductase delta subunit: DGMP_23540; pyruvate ferredoxin oxidoreductase gamma subunit: DGMP_04050; 2-oxoisovalerate/pyruvate ferredoxin oxidoreductase gamma subunit: DGMP_23530.
* Pyruvate => Phosphoenolpyruvate. ATP + Pyruvate + H2O <=> AMP + Phosphoenolpyruvate + Orthophosphate (R00199, EC 2.7.9.2). Catalysed by pyruvate, water dikinase: DGMP_27770, DGMP_27790, DGMP_27800, DGMP_31910.
* Coenzyme F420 => Reduced coenzyme F420. Coenzyme F420 + Hydrogen <=> Reduced coenzyme F420 (R03025, EC 1.12.98.1). Catalysed by coenzyme F420 hydrogenase subunit delta: DGMP_28040.
* Methylamine => N-Methyl-L-glutamate. Methylamine + L-Glutamate <=> Ammonia + N-Methyl-L-glutamate (R01586, EC 2.1.1.21). Catalysed by methylamine---glutamate N-methyltransferase subunit C: DGMP_27330.

[Modules complete in this genome]
* Serine biosynthesis, glycerate-3P => serine (M00020)
